Organism: Cellulomonas triticagri. Proteins placed by automatic annotation (unreviewed entries).

Member: beta-ketoacyl-[acyl-carrier-protein] synthase III (EC 2.3.1.180). Genes: fabH (EBM89_08335, A0A3M2JG46)
  malonyl-[ACP] + acetyl-CoA + H(+) = 3-oxobutanoyl-[ACP] + CO2 + CoA [RHEA:12080]
Member: beta-ketoacyl-[acyl-carrier-protein] synthase I (EC 2.3.1.41); beta-ketoacyl-[acyl-carrier-protein] synthase II (EC 2.3.1.179). Genes: fabF (EBM89_08325, A0A3M2JER5)
  a fatty acyl-[ACP] + malonyl-[ACP] + H(+) = a 3-oxoacyl-[ACP] + holo-[ACP] + CO2 [RHEA:22836]
  (9Z)-hexadecenoyl-[ACP] + malonyl-[ACP] + H(+) = 3-oxo-(11Z)-octadecenoyl-[ACP] + holo-[ACP] + CO2 [RHEA:55040]
Other members. Genes: acpP (EBM89_08330, A0A3M2JQL8)

Pathway: fatty acid biosynthesis (lipid metabolism) in Cellulomonas triticagri.
